Organism: Phocaeicola plebeius. Proteins placed by automatic annotation (unreviewed entries).

Member: fructose-bisphosphatase (EC 3.1.3.11). Genes: fbp (DXD04_10275, A0A3E4WLF7)
  beta-D-fructose 1,6-bisphosphate + H2O = beta-D-fructose 6-phosphate + phosphate [RHEA:11064]
Member: glucose-6-phosphate isomerase (EC 5.3.1.9). Genes: pgi (DXD04_02880, A0A1Q6GNH9)
  alpha-D-glucose 6-phosphate = beta-D-fructose 6-phosphate [RHEA:11816]
Member: phosphoenolpyruvate carboxykinase (ATP) (EC 4.1.1.49). Genes: pckA (DXD04_11275, A0A3E4MWA2)
  oxaloacetate + ATP = phosphoenolpyruvate + ADP + CO2 [RHEA:18617]

Pathway: gluconeogenesis (carbohydrate biosynthesis) in Phocaeicola plebeius.
